Organism: Algibacter luteus. Proteins placed by automatic annotation (unreviewed entries).

Sub-pathway: L-alanine and anthranilate from L-kynurenine
Step 1 of 1: kynureninase (EC 3.7.1.3). Genes: kynU (SAMN05216261_2703, A0A1M6GAR5)
  L-kynurenine + H2O = anthranilate + L-alanine + H(+) [RHEA:16813]
  3-hydroxy-L-kynurenine + H2O = 3-hydroxyanthranilate + L-alanine + H(+) [RHEA:25143]

Pathway: L-kynurenine degradation (amino-acid degradation) in Algibacter luteus.
